Organism: Phyllostachys edulis
Source: MapMan bin assignment (PLAZA 5.0)

Genes assigned to this bin (11):
PH02Gene47891, PH02Gene29547, PH02Gene37433, PH02Gene28135, PH02Gene17190, PH02Gene42058, PH02Gene03874, PH02Gene30258, PH02Gene17305, PH02Gene16188, PH02Gene46544

MapMan bin: Chromatin organisation > DNA methylation > RNA-directed DNA methylation (RdDM) pathway > auxiliary factor (MORC)
Identifier: 12.5.1.2
Parent bin: Chromatin organisation > DNA methylation > RNA-directed DNA methylation (RdDM) pathway
